A KEGG organism pathway
Organism: Urbifossiella limnaea (Prokaryotes > Bacteria > Planctomycetota > Urbifossiella)
Projected from a reference pathway through KEGG orthologs, so not all of it need apply to this organism.

Reaction sequence 1:
(1) Glycerone phosphate <=> D-Glyceraldehyde 3-phosphate. D-Glyceraldehyde 3-phosphate <=> Glycerone phosphate (R01015, EC 5.3.1.1). Catalysed by triosephosphate isomerase (TIM): ETAA1_43950.
(2) D-Glyceraldehyde 3-phosphate <=> 3-Phospho-D-glyceroyl phosphate. D-Glyceraldehyde 3-phosphate + Orthophosphate + NAD+ <=> 3-Phospho-D-glyceroyl phosphate + NADH + H+ (R01061, EC 1.2.1.12). Catalysed by glyceraldehyde 3-phosphate dehydrogenase (phosphorylating): gapA (ETAA1_34060).
(3) 3-Phospho-D-glyceroyl phosphate <=> 3-Phospho-D-glycerate. ATP + 3-Phospho-D-glycerate <=> ADP + 3-Phospho-D-glyceroyl phosphate (R01512, EC 2.7.2.3). Catalysed by phosphoglycerate kinase: pgk_tpi_1 (ETAA1_34070).
(4) 3-Phospho-D-glycerate <=> 2-Phospho-D-glycerate. 2-Phospho-D-glycerate <=> 3-Phospho-D-glycerate (R01518, EC 5.4.2.11, 5.4.2.12). Catalysed by 2,3-bisphosphoglycerate-dependent phosphoglycerate mutase: gpgP (ETAA1_35700); 2,3-bisphosphoglycerate-independent phosphoglycerate mutase: ETAA1_51210, ETAA1_62860.
(5) 2-Phospho-D-glycerate <=> Phosphoenolpyruvate. 2-Phospho-D-glycerate <=> Phosphoenolpyruvate + H2O (R00658, EC 4.2.1.11). Catalysed by enolase 1/2/3: eno (ETAA1_19180).
(6) Phosphoenolpyruvate => Pyruvate. ATP + Pyruvate <=> ADP + Phosphoenolpyruvate (R00200, EC 2.7.1.40). Catalysed by pyruvate kinase: pyk (ETAA1_21380).

Reaction sequence 2:
(1) Pyruvate + Thiamin diphosphate => 2-(alpha-Hydroxyethyl)thiamine diphosphate. Pyruvate + Thiamin diphosphate <=> 2-(alpha-Hydroxyethyl)thiamine diphosphate + CO2 (R00014, EC 1.2.4.1). Catalysed by pyruvate dehydrogenase E1 component: aceE (ETAA1_05890).
(2) 2-(alpha-Hydroxyethyl)thiamine diphosphate + Enzyme N6-(lipoyl)lysine <=> [Dihydrolipoyllysine-residue acetyltransferase] S-acetyldihydrolipoyllysine + Thiamin diphosphate (R03270, EC 1.2.4.1). Catalysed by pyruvate dehydrogenase E1 component: aceE.
(3) [Dihydrolipoyllysine-residue acetyltransferase] S-acetyldihydrolipoyllysine <=> Acetyl-CoA + Enzyme N6-(dihydrolipoyl)lysine. Acetyl-CoA + Enzyme N6-(dihydrolipoyl)lysine <=> CoA + [Dihydrolipoyllysine-residue acetyltransferase] S-acetyldihydrolipoyllysine (R02569, EC 2.3.1.12). Catalysed by pyruvate dehydrogenase E2 component (dihydrolipoyllysine-residue acetyltransferase): odhB (ETAA1_05110), aceF (ETAA1_05880).
  Alternative to steps 1-3: Pyruvate => Acetyl-CoA. Pyruvate + CoA + NAD+ <=> Acetyl-CoA + CO2 + NADH + H+ (R00209, EC 1.2.1.104). Catalysed by pyruvate dehydrogenase E1 component: aceE; dihydrolipoyl dehydrogenase: lpdA (ETAA1_10220), lpd (ETAA1_49820); pyruvate dehydrogenase E2 component (dihydrolipoyllysine-residue acetyltransferase): odhB, aceF. Alternatively: 2 Reduced ferredoxin + Acetyl-CoA + CO2 + 2 H+ <=> 2 Oxidized ferredoxin + Pyruvate + CoA (R01196, EC 1.2.7.1, 1.2.7.11). Catalysed by pyruvate ferredoxin oxidoreductase beta subunit: porB (ETAA1_03370); 2-oxoglutarate/2-oxoacid ferredoxin oxidoreductase subunit alpha: korA (ETAA1_49020); 2-oxoglutarate/2-oxoacid ferredoxin oxidoreductase subunit beta: korB (ETAA1_49010); pyruvate-ferredoxin/flavodoxin oxidoreductase: nifJ_1 (ETAA1_03360), nifJ_2 (ETAA1_62390). Alternatively: Pyruvate + CoA + Oxidized flavodoxin <=> Acetyl-CoA + CO2 + Reduced flavodoxin (R10866, EC 1.2.8.1). Catalysed by pyruvate-ferredoxin/flavodoxin oxidoreductase: nifJ_1, nifJ_2.
(4) Enzyme N6-(dihydrolipoyl)lysine <=> Enzyme N6-(lipoyl)lysine. Enzyme N6-(dihydrolipoyl)lysine + NAD+ <=> Enzyme N6-(lipoyl)lysine + NADH + H+ (R07618, EC 1.8.1.4). Catalysed by dihydrolipoyl dehydrogenase: lpdA, lpd.

Reaction sequence 3 (genes listed for only part of it):
(1) alpha-D-Glucose => alpha-D-Glucose 6-phosphate. ATP + alpha-D-Glucose <=> ADP + alpha-D-Glucose 6-phosphate (R01786, EC 2.7.1.2). Catalysed by glucokinase: glcK_1 (ETAA1_02650), gmuE (ETAA1_34320), glcK_2 (ETAA1_34350). Alternatively: Polyphosphate + alpha-D-Glucose <=> Polyphosphate + alpha-D-Glucose 6-phosphate (R02189, EC 2.7.1.63). Catalysed by polyphosphate glucokinase: ETAA1_20520.
(2) alpha-D-Glucose 6-phosphate <=> D-Fructose 6-phosphate (R13199, EC 5.3.1.9). Catalysed by glucose-6-phosphate isomerase: pgi_1 (ETAA1_59420), pgi_2 (ETAA1_62870).
(3) D-Fructose 6-phosphate => D-Fructose 1,6-bisphosphate. ATP + D-Fructose 6-phosphate <=> ADP + D-Fructose 1,6-bisphosphate (R00756, EC 2.7.1.11). Catalysed by 6-phosphofructokinase 1: pfp_2 (ETAA1_43300); ATP-dependent phosphofructokinase / diphosphate-dependent phosphofructokinase: pfp_1 (ETAA1_33840).
(4) D-Fructose 1,6-bisphosphate <=> Glycerone phosphate + D-Glyceraldehyde 3-phosphate. Reaction R01068. No gene is listed for this step.
(5) Glycerone phosphate <=> D-Glyceraldehyde 3-phosphate. Reaction R01015 (ETAA1_43950), as in step 1 of reaction sequence 1.
(6) D-Glyceraldehyde 3-phosphate <=> 3-Phospho-D-glyceroyl phosphate. Reaction R01061 (gapA), as in step 2 of reaction sequence 1.
(7) 3-Phospho-D-glyceroyl phosphate <=> 3-Phospho-D-glycerate. Reaction R01512 (pgk_tpi_1), as in step 3 of reaction sequence 1.
(8) 3-Phospho-D-glycerate <=> 2-Phospho-D-glycerate. Reaction R01518 (gpgP, ETAA1_51210, ETAA1_62860), as in step 4 of reaction sequence 1.
(9) 2-Phospho-D-glycerate <=> Phosphoenolpyruvate. Reaction R00658 (eno), as in step 5 of reaction sequence 1.
(10) Phosphoenolpyruvate => Pyruvate. Reaction R00200 (pyk), as in step 6 of reaction sequence 1.

Further reactions:
  Oxaloacetate => Phosphoenolpyruvate. ATP + Oxaloacetate <=> ADP + Phosphoenolpyruvate + CO2 (R00341, EC 4.1.1.49). Catalysed by phosphoenolpyruvate carboxykinase (ATP): pckA (ETAA1_58170).
  alpha-D-Glucose <=> beta-D-Glucose (R01602, EC 5.1.3.3). Catalysed by aldose 1-epimerase: galM (ETAA1_18640), mro (ETAA1_41850).
  beta-D-Glucose => beta-D-Glucose 6-phosphate. ATP + beta-D-Glucose <=> ADP + beta-D-Glucose 6-phosphate (R01600, EC 2.7.1.2). Catalysed by glucokinase: glcK_1, gmuE, glcK_2.
  beta-D-Glucose => beta-D-Glucose 6-phosphate. Polyphosphate + beta-D-Glucose <=> Polyphosphate + beta-D-Glucose 6-phosphate (R02187, EC 2.7.1.63). Catalysed by polyphosphate glucokinase: ETAA1_20520.
  alpha-D-Glucose 6-phosphate <=> beta-D-Glucose 6-phosphate (R02739, EC 5.3.1.9). Catalysed by glucose-6-phosphate isomerase: pgi_1, pgi_2.
  alpha-D-Glucose 6-phosphate <=> beta-D-Fructose 6-phosphate (R02740, EC 5.3.1.9). Catalysed by glucose-6-phosphate isomerase: pgi_1, pgi_2.
  D-Fructose 6-phosphate <=> D-Fructose 1,6-bisphosphate. Diphosphate + D-Fructose 6-phosphate <=> Orthophosphate + D-Fructose 1,6-bisphosphate (R00764, EC 2.7.1.90). Catalysed by ATP-dependent phosphofructokinase / diphosphate-dependent phosphofructokinase: pfp_1.
  Pyruvate <=> Phosphoenolpyruvate. ATP + Pyruvate + Orthophosphate <=> AMP + Phosphoenolpyruvate + Diphosphate (R00206, EC 2.7.9.1). Catalysed by pyruvate, orthophosphate dikinase: ppdK (ETAA1_21970).
  Acetate => Acetyl-CoA. ATP + Acetate + CoA <=> AMP + Diphosphate + Acetyl-CoA (R00235, EC 6.2.1.1). Catalysed by acetyl-CoA synthetase: acsA (ETAA1_63230).
  Acetaldehyde <=> Acetate. Acetaldehyde + NAD+ + H2O <=> Acetate + NADH + H+ (R00710, EC 1.2.1.3). Catalysed by aldehyde dehydrogenase (NAD+): aldHT (ETAA1_24920), betB (ETAA1_52020).
  (S)-Lactate <=> Pyruvate. (S)-Lactate + NAD+ <=> Pyruvate + NADH + H+ (R00703, EC 1.1.1.27). Catalysed by L-lactate dehydrogenase: ldh (ETAA1_39720).
  Ethanol <=> Acetaldehyde. Ethanol + NADP+ <=> Acetaldehyde + NADPH + H+ (R00746, EC 1.1.1.2). Catalysed by alcohol/geraniol dehydrogenase (NADP+): ahr (ETAA1_48770).
  Ethanol <=> Acetaldehyde. Ethanol + NAD+ <=> Acetaldehyde + NADH + H+ (R00754, EC 1.1.1.1). Catalysed by S-(hydroxymethyl)glutathione dehydrogenase / alcohol dehydrogenase: xylB_1 (ETAA1_18250).
  D-Glucose 1-phosphate => alpha-D-Glucose. D-Glucose 1-phosphate + H2O <=> alpha-D-Glucose + Orthophosphate (R00947, EC 3.1.3.10). Catalysed by glucose-1-phosphatase: yihX (ETAA1_24460).
  D-Glucose 1-phosphate <=> alpha-D-Glucose 6-phosphate (R00959, EC 5.4.2.2). Catalysed by phosphoglucomutase: pgcA (ETAA1_47210).

Compounds on the reference map, across all species:
Pyruvate; Acetyl-CoA; D-Glucose; Acetate; Oxaloacetate; Thiamin diphosphate; Phosphoenolpyruvate; Acetaldehyde; D-Fructose 6-phosphate; D-Glucose 1-phosphate; Glycerone phosphate; D-Glyceraldehyde 3-phosphate; (S)-Lactate; 3-Phospho-D-glycerate; beta-D-Glucose; 3-Phospho-D-glyceroyl phosphate; alpha-D-Glucose; D-Fructose 1,6-bisphosphate; Ethanol; 2-Phospho-D-glycerate; alpha-D-Glucose 6-phosphate; 2,3-Bisphospho-D-glycerate; beta-D-Glucose 6-phosphate; Salicin; 2-(alpha-Hydroxyethyl)thiamine diphosphate; Arbutin; Arbutin 6-phosphate; Salicin 6-phosphate; Enzyme N6-(lipoyl)lysine; Enzyme N6-(dihydrolipoyl)lysine; [Dihydrolipoyllysine-residue acetyltransferase] S-acetyldihydrolipoyllysine

Name of this pathway: Glycolysis / Gluconeogenesis - Urbifossiella limnaea
KEGG pathway uli00010
Class: Metabolism > Carbohydrate metabolism

Glycolysis is the process of converting glucose into pyruvate and generating small amounts of ATP (energy) and NADH (reducing power). It is a central pathway that produces important precursor metabolites: six-carbon compounds of glucose-6P and fructose-6P and three-carbon compounds of glycerone-P, glyceraldehyde-3P, glycerate-3P, phosphoenolpyruvate, and pyruvate. Acetyl-CoA, another important precursor metabolite, is produced by oxidative decarboxylation of pyruvate. When the enzyme genes of this pathway are examined in completely sequenced genomes, the reaction steps of three-carbon compounds from glycerone-P to pyruvate form a conserved core module, which is found in almost all organisms and which sometimes contains operon structures in bacterial genomes. Gluconeogenesis is a synthesis pathway of glucose from noncarbohydrate precursors. It is essentially a reversal of glycolysis with minor variations of alternative paths.

Modules complete in this genome:
  Glycolysis, core module involving three-carbon compounds (M00002)
  Pyruvate oxidation, pyruvate => acetyl-CoA (M00307)

Related pathways:
  Citrate cycle (TCA cycle); Pentose phosphate pathway; Starch and sucrose metabolism; Pyruvate metabolism; Propanoate metabolism; Carbon fixation by Calvin cycle
